1,6-anhydro-N-acetylmuramate degradation in Sulfurimicrobium lacus

Class: Amino-sugar metabolism. Proteins placed by automatic annotation (unreviewed entries).

Member: anhydro-N-acetylmuramic acid kinase (EC 2.7.1.170). Genes: anmK (SKTS_03960, A0A6F8V862)
  1,6-anhydro-N-acetyl-beta-muramate + ATP + H2O = N-acetyl-D-muramate 6-phosphate + ADP + H(+) [RHEA:24952]
